Regulon: Dca40914 targets
Species: Dianthus caryophyllus
Database: PlantRegMap
Method: promoter scan with the factor's binding motif, no further support

Genes with the motif in their promoter (341):
Dca60488, Dca12899, Dca56555, Dca43670, Dca15330, Dca45077, Dca3876, Dca29891, Dca27137, Dca19168, Dca36415, Dca36067, Dca18378, Dca30530, Dca42504, Dca15395, Dca46769, Dca60099, Dca48397, Dca39517, Dca16997, Dca53878, Dca43955, Dca51087, Dca35086,
Dca32913, Dca12097, Dca26557, Dca15970, Dca58068, Dca42588, Dca20804, Dca28163, Dca60898, Dca50922, Dca51540, Dca42971, Dca48963, Dca23995, Dca43231, Dca4272, Dca26800, Dca56476, Dca42986, Dca2994, Dca48115, Dca27136, Dca45199, Dca13357, Dca25250,
Dca1837, Dca56199, Dca50262, Dca41005, Dca44740, Dca42987, Dca42645, Dca56614, Dca9741, Dca25909, Dca30326, Dca54268, Dca58044, Dca19462, Dca56857, Dca2574, Dca26522, Dca57108, Dca44327, Dca60906, Dca21317, Dca33728, Dca34469, Dca13244, Dca59125,
Dca41371, Dca23695, Dca18747, Dca20027, Dca45720, Dca31374, Dca16229, Dca20783, Dca31373, Dca54382, Dca32634, Dca24570, Dca12060, Dca31194, Dca6973, Dca8933, Dca31294, Dca1062, Dca233, Dca44218, Dca51275, Dca41268, Dca2929, Dca21864, Dca30570,
Dca2662, Dca30062, Dca21272, Dca44931, Dca32354, Dca11346, Dca45653, Dca46346, Dca61613, Dca22258, Dca60561, Dca9047, Dca40969, Dca8104, Dca27624, Dca61323, Dca62473, Dca17978, Dca50837, Dca52345, Dca15890, Dca50995, Dca43314, Dca21926, Dca23822,
Dca8071, Dca55117, Dca11432, Dca20478, Dca40119, Dca12025, Dca60504, Dca34548, Dca39712, Dca53417, Dca34547, Dca2335, Dca46709, Dca37850, Dca53560, Dca46276, Dca19614, Dca52618, Dca4818, Dca16417, Dca7712, Dca59896, Dca11428, Dca26978, Dca45292,
Dca9365, Dca24321, Dca59486, Dca10784, Dca35380, Dca45208, Dca24837, Dca38883, Dca19695, Dca49788, Dca18101, Dca10267, Dca2657, Dca2132, Dca37166, Dca44978, Dca22708, Dca36933, Dca13569, Dca51266, Dca31376, Dca56429, Dca27725, Dca8291, Dca41083,
Dca43725, Dca56854, Dca27443, Dca60387, Dca27920, Dca48329, Dca2210, Dca37719, Dca31885, Dca7716, Dca12230, Dca14315, Dca21616, Dca16913, Dca33833, Dca41803, Dca30818, Dca35518, Dca27562, Dca55825, Dca4795, Dca1266, Dca14514, Dca46475, Dca7646,
Dca50926, Dca1012, Dca29985, Dca19317, Dca39927, Dca55255, Dca40970, Dca55003, Dca3835, Dca23328, Dca28767, Dca26200, Dca20816, Dca24957, Dca43418, Dca41141, Dca20225, Dca38357, Dca8828, Dca9821, Dca7713, Dca56310, Dca28098, Dca59754, Dca18072,
Dca46998, Dca22998, Dca4584, Dca43655, Dca42511, Dca23114, Dca14938, Dca33135, Dca8364, Dca15595, Dca33116, Dca33940, Dca62505, Dca57085, Dca19479, Dca57511, Dca33815, Dca32374, Dca8827, Dca14109, Dca22131, Dca38246, Dca37019, Dca20963, Dca2878,
Dca1716, Dca42783, Dca14896, Dca39529, Dca6008, Dca12457, Dca9865, Dca19274, Dca50937, Dca47978, Dca8280, Dca45668, Dca60184, Dca35269, Dca33586, Dca7572, Dca35818, Dca51053, Dca25111, Dca51187, Dca9321, Dca14915, Dca18091, Dca55812, Dca24737,
Dca19372, Dca35442, Dca42837, Dca36390, Dca929, Dca32878, Dca54315, Dca47393, Dca26432, Dca58660, Dca21819, Dca522, Dca4819, Dca57388, Dca23271, Dca61412, Dca3866, Dca42646, Dca60879, Dca21205, Dca39898, Dca58197, Dca17809, Dca56360, Dca52794,
Dca35935, Dca24391, Dca31542, Dca21221, Dca13350, Dca35595, Dca37378, Dca7081, Dca36018, Dca31890, Dca40964, Dca32446, Dca49773, Dca39964, Dca9082, Dca33813, Dca45097, Dca8520, Dca11933, Dca39647, Dca57471, Dca61763, Dca37153, Dca15367, Dca62144,
Dca8110, Dca12027, Dca20047, Dca3031, Dca54675, Dca38234, Dca59182, Dca12642, Dca49830, Dca47086, Dca52348, Dca13446, Dca17472, Dca1224, Dca58938, Dca27577
